Oxidative phosphorylation in Guptibacillus hwajinpoensis

Class: Energy metabolism. Proteins placed by automatic annotation (unreviewed entries).

Member: cytochrome-c oxidase (EC 7.1.1.9). Genes: AB986_05915 (A0A0J6CR64)
  4 Fe(II)-[cytochrome c] + O2 + 8 H(+)(in) = 4 Fe(III)-[cytochrome c] + 2 H2O + 4 H(+)(out) [RHEA:11436]
Member. Genes: AB986_10935 (A0A0J6CWP3)
  2 a quinol + O2 = 2 a quinone + 2 H2O [RHEA:55376]
